Fatty acid beta-oxidation in Zapornia atra

Class: Lipid metabolism. Proteins placed by automatic annotation (unreviewed entries).

Member: carnitine O-palmitoyltransferase (EC 2.3.1.21); carnitine O-octanoyltransferase (EC 2.3.1.137). Genes: Cpt2 (ZAPATR_R13583, A0A7L3F7X3)
  (R)-carnitine + hexadecanoyl-CoA = O-hexadecanoyl-(R)-carnitine + CoA [RHEA:12661]
  octanoyl-CoA + (R)-carnitine = O-octanoyl-(R)-carnitine + CoA [RHEA:17177]
  4,8-dimethylnonanoyl-CoA + (R)-carnitine = O-4,8-dimethylnonanoyl-(R)-carnitine + CoA [RHEA:44860]
  (5Z)-tetradecenoyl-CoA + (R)-carnitine = O-(5Z)-tetradecenoyl-(R)-carnitine + CoA [RHEA:44852]
  (9Z)-tetradecenoyl-CoA + (R)-carnitine = O-(9Z)-tetradecenoyl-(R)-carnitine + CoA [RHEA:44848]
  (R)-carnitine + (9Z)-octadecenoyl-CoA = O-(9Z)-octadecenoyl-(R)-carnitine + CoA [RHEA:44856]
  eicosanoyl-CoA + (R)-carnitine = O-eicosanoyl-(R)-carnitine + CoA [RHEA:44844]
  decanoyl-CoA + (R)-carnitine = O-decanoyl-(R)-carnitine + CoA [RHEA:44828]
  (R)-carnitine + octadecanoyl-CoA = O-octadecanoyl-(R)-carnitine + CoA [RHEA:44840]
  dodecanoyl-CoA + (R)-carnitine = O-dodecanoyl-R-carnitine + CoA [RHEA:40279]
  tetradecanoyl-CoA + (R)-carnitine = O-tetradecanoyl-(R)-carnitine + CoA [RHEA:44832]
Member: carnitine O-octanoyltransferase (EC 2.3.1.137). Genes: Crot (ZAPATR_R06004, A0A7L3FTB3)
  octanoyl-CoA + (R)-carnitine = O-octanoyl-(R)-carnitine + CoA [RHEA:17177]
  4,8-dimethylnonanoyl-CoA + (R)-carnitine = O-4,8-dimethylnonanoyl-(R)-carnitine + CoA [RHEA:44860]
Member. Genes: Crat (ZAPATR_R13373, A0A7L3F3C3)
  4,8-dimethylnonanoyl-CoA + (R)-carnitine = O-4,8-dimethylnonanoyl-(R)-carnitine + CoA [RHEA:44860]
